EMBL GEMs Mycobacterium phlei CCUG 21000: genome-scale metabolic model of Mycobacterium phlei CCUG 21000
Built automatically with CarveMe from the RefSeq genome (Machado et al. 2018, PMID 30192979).

The model has 1412 reactions, 999 metabolites and 930 genes. Metabolites by compartment: cytosol 751, periplasm 126, extracellular space 122.
The model file names no subsystems; reactions are grouped by the subsystem or pathway that their identifiers have in BiGG, VMH, KEGG or MetaCyc, so a group may be only a fragment of its pathway.

Subsystems (reactions, genes):
- Exchange and demand reactions: 123, 0
- Cofactor and Prosthetic Group Biosynthesis: 122, 114
- Transport, Inner Membrane: 116, 74
- Nucleotide Salvage Pathway: 86, 57
- Alternate Carbon Metabolism: 79, 94
- Transport: 73, 62
- Glycerophospholipid metabolism: 68, 19
- Cell Envelope Biosynthesis: 66, 51
- Membrane Lipid Metabolism: 45, 36
- Inorganic Ion Transport and Metabolism: 36, 18
- Transport, Outer Membrane Porin: 32, 0
- Transport, extracellular: 28, 24
- Arginine and proline metabolism: 27, 35
- Glycolysis / Gluconeogenesis: 22, 32
- Purine and Pyrimidine Biosynthesis: 21, 24
- Tyrosine, Tryptophan, and Phenylalanine Metabolism: 20, 21
- Oxidative Phosphorylation: 20, 37
- Reactions with no subsystem: 19, 13
- Methionine Metabolism: 18, 12
- Valine, leucine, and isoleucine metabolism: 17, 18
- Folate Metabolism: 15, 14
- Citric Acid Cycle: 14, 20
- Threonine and Lysine Metabolism: 14, 19
- Pyruvate metabolism: 13, 16
- Membrane Metabolism: 12, 3
- Fatty Acid Metabolism: 12, 8
- Histidine metabolism: 11, 14
- Glycine and Serine Metabolism: 10, 12
- Nitrogen metabolism: 9, 10
- Pentose phosphate pathway: 9, 9
- Redox Metabolism: 8, 11
- Anaplerotic Reactions: 8, 8
- Transport, Outer Membrane: 7, 0
- Cysteine Metabolism: 7, 12
- Alanine and Aspartate Metabolism: 7, 9
- Phosphate and sulfur: 7, 1
- Vitamins and Cofactor Biosynthesis: 6, 4
- Sulfur metabolism: 6, 4
- Lysine metabolism: 6, 8
- Fatty acid activation: 6, 8
- Glutamate metabolism: 6, 11
- Lipids: 5, 5
- Murein Recycling: 5, 7
- Amino Acid Metabolism: 5, 6
- Carbohydrates and related molecules: 5, 3
- Amino acids and related molecules: 5, 3
- Aromatic Compounds Degradation, B Ketoadipate pathway: 4, 1
- TCA cycle: 4, 4
- Other Amino Acid Metabolism: 4, 5
- 4 hydroxyphenylacetate catabolism: 4, 3
- Polyprenyl Metabolism: 4, 1
- Valine, leucine and isoleucine degradation: 4, 3
- Glycine, serine, alanine, and threonine metabolism: 4, 4
- NAD Metabolism: 4, 2
- Lipopolysaccharide Biosynthesis / Recycling: 4, 0
- Tyrosine metabolism: 3, 3
- Fatty Acid Degradation: 3, 9
- Propanoate metabolism: 3, 13
- Nucleotide Metabolism: 3, 3
- Glycerolipid metabolism: 3, 6
- Methylglyoxal Metabolism: 3, 5
- Aromatic Compound degradation: 3, 3
- Pyrimidine metabolism: 3, 2
- Membrane bioenergetics: 3, 1
- Putative Transporters: 3, 0
- Galactose metabolism: 3, 1
- Glyoxylate and dicarboxylate metabolism: 3, 5
- Central Metabolism: 3, 4
- Murein Biosynthesis: 3, 4
- Pentose and glucuronate interconversions: 3, 2
- Glycolysis: 2, 2
- PHAs Metabolism: 2, 1
- Purine synthesis: 2, 1
- Glycine, serine and threonine metabolism: 2, 2
- Alternate Carbon and Nitrogen source, Amines and Polyamines Metabolism: 2, 2
- Butanoate metabolism: 2, 3
- Aromatic Compounds Degradation, Toluene Pathway: 2, 2
- Purine metabolism: 2, 1
- Secondary transporters: 2, 0
- Riboflavin metabolism: 2, 2
- Photosynthesis: 2, 1
- Respiratory chain: 2, 2
- Glyoxylate Metabolism: 2, 1
- Glutathione metabolism: 2, 1
- Channel-type facilitator: 2, 5
- Fructose and mannose metabolism: 2, 3
- Sugar Metabolism: 2, 1
- Energy Metabolism: 2, 2
- Biomass and maintenance functions: 2, 3
- Gluconeogenesis: 2, 4
- Respiration: 2, 2
- Cofactor Metabolism: 2, 2
- Benzoate degradation: 1, 3
- Urea cycle and metabolism of amino groups: 1, 1
- Aminosugars metabolism: 1, 1
- Transport of unknown mechanism: 1, 0
- Thiamine metabolism: 1, 1
- IMP Biosynthesis: 1, 3
- Ubiquinone Biosynthesis: 1, 1
- Transport, ABC system: 1, 3
- Folate biosynthesis: 1, 0
- UTP/CTP de novo Synthesis: 1, 1
- Methane metabolism: 1, 2
- Wood Ljungadhl Pathway: 1, 2
- One carbon pool by folate: 1, 2
- Calvin cycle/Pentose phosphate pathway: 1, 0
- Terpenoid backbone biosynthesis: 1, 2
- Starch and sucrose metabolism: 1, 1
- Inositol phosphate metabolism: 1, 2
- 1 2 Propanediol Catabolism: 1, 1
- Inositol Metabolism: 1, 2
- Nicotinate and nicotinamide metabolism: 1, 1
- Other: 1, 0
- Nitrite metabolism: 1, 1
- Photorespiration/Glyoxylate Degredation: 1, 1
- CoA Biosynthesis: 1, 1
- Vitamin B6 metabolism: 1, 1
- Pyridoxine Metabolism: 1, 1
- Nucleotides: 1, 2
- Oxidoreduction of electron transfer metabolites: 1, 1
- Cofactor and Prosthetic Group Metabolism: 1, 4
- Tryptophan metabolism: 1, 1
- UREA CYCLE: 1, 3

Biomass reaction Biomass reaction: 0.000215957 10-Formyltetrahydrofolate + 0.497466 L-Alanine + 0.000215957 S-Adenosyl-L-methionine + 0.286451 L-Arginine + 0.233442 L-Asparagine + 0.233442 L-Aspartate + 52.4155 ATP + 0.00504062 Calcium + 0.00504062 Chloride + 0.000557809 Coenzyme A + 9.68419e-05 Co2+ + 0.129292 CTP + 0.000686609 Cu2+ + 0.0886878 L-Cysteine + 0.0253397 DATP + 0.0261638 DCTP + 0.0261638 DGTP + 0.0253397 DTTP + 0.000215957 Flavin adenine dinucleotide oxidized + 0.00650293 Fe2+ + 0.00756142 Fe3+ + 0.254849 L-Glutamine + 0.254849 L-Glutamate + 0.59329 Glycine + 0.208303 GTP + 47.0666 H2O + 0.0917461 L-Histidine + 0.281354 L-Isoleucine + 0.189029 Potassium + 0.436303 L-Leucine + 0.332324 L-Lysine + 0.148832 L-Methionine + 0.00840103 Magnesium + 0.000215957 5,10-Methylenetetrahydrofolate + 0.000669178 Mn2+ + 9.68419e-05 Menaquinol 8 + 0.00177318 Nicotinamide adenine dinucleotide + 0.000432883 Nicotinamide adenine dinucleotide phosphate + 0.179414 L-Phenylalanine + 0.214074 L-Proline + 0.000215957 Pyridoxal 5'-phosphate + 0.000215957 Riboflavin + 0.208977 L-Serine + 0.004201 Sulfate + 0.000215957 5,6,7,8-Tetrahydrofolate + 0.000215957 Thiamine diphosphate + 0.245675 L-Threonine + 0.0550478 L-Tryptophan + 0.133541 L-Tyrosine + 0.0968419 Undecaprenyl-diphospho-N-acetylmuramoyl-(N-acetylglucosamine)-L-ala-D-glu-meso-2,6-diaminopimeloyl-D-ala-D-ala + 0.139553 UTP + 0.409798 L-Valine + 0.000330231 Zinc => 52.2462 ADP + 52.2462 H+ + 52.242 Phosphate + 0.749462 Diphosphate